Shoot gravitropism: development, growth, and architecture of shoot in response to gravity

Organism: Glycine max
Source: Plant Reactome R-GMA-9924422; GO: gravitropism (GO:0009630)

Inferred computationally, by protein orthology, from the curated rice pathway; names of forms and residue numbers follow that pathway's proteins.

Parent pathway: Gravitropism under normal or artificial gravity environments
Sub-pathways:
- Gravity sensing and statolith sedimentation
- Strigolactone signaling
- Strigolactone-mediated axillary bud dormancy and suppression of tillering
- Shoot (tiller) formation and regulation of tiller angle

Participating genes (sub-pathways included) (80): BEHL1, BES1-1, BES1-10, BES1-11, BES1-12, BES1-4, BES1-6, BES1-9, BRC1, BZL2, BZL3, CIM1, D14, EXPB2, EXPB3, EXPB5, GLYMA_04G224800, GLYMA_06G085800, GLYMA_07G028000, GLYMA_09G061800, GLYMA_09G271000, GLYMA_10G029600, GLYMA_10G031100, GLYMA_10G150000, GLYMA_14G096900, GLYMA_15G168100, GLYMA_18G026600, HSF-22, HSF-23, HSF-37, LOC100776148, LOC100777441, LOC100777875, LOC100781239, LOC100782777, LOC100782912, LOC100783851, LOC100784394, LOC100786908, LOC100787208, LOC100787231, LOC100788765, LOC100790282, LOC100791266, LOC100793575, LOC100794264, LOC100795056, LOC100795523, LOC100795759, LOC100797803, LOC100798219, LOC100800606, LOC100800771, LOC100802008, LOC100803395, LOC100803669, LOC100803795, LOC100803948, LOC100804458, LOC100805689, LOC100807846, LOC100807914, LOC100808297, LOC100808421, LOC100809616, LOC100810736, LOC100811798, LOC100813298, LOC100813367, LOC100814148, LOC100814339, LOC100815776, LOC100818456, LOC100818735, LOC547858, PIN2A, PIN2B, PIN9C, SPL9C, SPL9D